Pathway: Pentose phosphate pathway - Mycolicibacter terrae
KEGG pathway mter00030
Organism: Mycolicibacter terrae (Prokaryotes > Bacteria > Actinomycetota > Mycolicibacter)
Projected from a reference pathway through KEGG orthologs, so not all of it need apply to this organism.
Class: Metabolism > Carbohydrate metabolism

Pentose phosphate pathway (Pentose phosphate cycle) (module M00004, complete in this genome)
1. beta-D-Glucose 6-phosphate => D-Glucono-1,5-lactone 6-phosphate. beta-D-Glucose 6-phosphate + NADP+ <=> D-Glucono-1,5-lactone 6-phosphate + NADPH + H+ (R02736, EC 1.1.1.363, 1.1.1.49). Catalysed by glucose-6-phosphate 1-dehydrogenase: zwf1 (4434518_01927), zwf2 (4434518_02188). Alternatively: beta-D-Glucose 6-phosphate + NAD+ <=> D-Glucono-1,5-lactone 6-phosphate + NADH + H+ (R10907, EC 1.1.1.363). Catalysed by glucose-6-phosphate 1-dehydrogenase: zwf1, zwf2.
2. D-Glucono-1,5-lactone 6-phosphate => 6-Phospho-D-gluconate. D-Glucono-1,5-lactone 6-phosphate + H2O <=> 6-Phospho-D-gluconate (R02035, EC 3.1.1.31). Catalysed by 6-phosphogluconolactonase: devB (4434518_02190).
3. 6-Phospho-D-gluconate => D-Ribulose 5-phosphate. 6-Phospho-D-gluconate + NADP+ <=> D-Ribulose 5-phosphate + CO2 + NADPH + H+ (R01528, EC 1.1.1.44). Catalysed by 6-phosphogluconate dehydrogenase: gnd1 (4434518_01889), gnd2 (4434518_01928). Alternatively: 6-Phospho-D-gluconate + NAD+ <=> D-Ribulose 5-phosphate + CO2 + NADH + H+ (R10221, EC 1.1.1.343). Catalysed by 6-phosphogluconate dehydrogenase: gnd1, gnd2.
4. D-Ribulose 5-phosphate <=> D-Xylulose 5-phosphate (R01529, EC 5.1.3.1). Catalysed by ribulose-phosphate 3-epimerase: rpe (4434518_02208).
5. From the product of step 3: D-Ribulose 5-phosphate <=> D-Ribose 5-phosphate. D-Ribose 5-phosphate <=> D-Ribulose 5-phosphate (R01056, EC 5.3.1.6). Catalysed by ribose 5-phosphate isomerase B: rpiB (4434518_01340).
6. D-Ribose 5-phosphate + D-Xylulose 5-phosphate <=> Sedoheptulose 7-phosphate + D-Glyceraldehyde 3-phosphate. Sedoheptulose 7-phosphate + D-Glyceraldehyde 3-phosphate <=> D-Ribose 5-phosphate + D-Xylulose 5-phosphate (R01641, EC 2.2.1.1). Catalysed by transketolase: tkt_1 (4434518_02186), tkt_2 (4434518_03844).
7. Sedoheptulose 7-phosphate + D-Glyceraldehyde 3-phosphate <=> D-Erythrose 4-phosphate + D-Fructose 6-phosphate (R08575, EC 2.2.1.2). Catalysed by transaldolase: tal_1 (4434518_02187), tal_2 (4434518_03843).
8. D-Erythrose 4-phosphate + D-Xylulose 5-phosphate <=> D-Fructose 6-phosphate + D-Glyceraldehyde 3-phosphate. D-Fructose 6-phosphate + D-Glyceraldehyde 3-phosphate <=> D-Erythrose 4-phosphate + D-Xylulose 5-phosphate (R01067, EC 2.2.1.1). Catalysed by transketolase: tkt_1, tkt_2.
9. D-Fructose 6-phosphate <=> alpha-D-Glucose 6-phosphate. alpha-D-Glucose 6-phosphate <=> D-Fructose 6-phosphate (R13199, EC 5.3.1.9). Catalysed by glucose-6-phosphate isomerase: pgi (4434518_00856).
10. alpha-D-Glucose 6-phosphate <=> beta-D-Glucose 6-phosphate (R02739, EC 5.3.1.9). Catalysed by glucose-6-phosphate isomerase: pgi.

Formaldehyde assimilation, ribulose monophosphate pathway (module M00345, partly present)
1. D-Ribulose 5-phosphate + Formaldehyde <=> D-arabino-Hex-3-ulose 6-phosphate. Reaction R05338. No gene is listed for this step.
2. D-arabino-Hex-3-ulose 6-phosphate <=> D-Fructose 6-phosphate. Reaction R05339. No gene is listed for this step.
3. D-Fructose 6-phosphate => D-Fructose 1,6-bisphosphate. ATP + D-Fructose 6-phosphate <=> ADP + D-Fructose 1,6-bisphosphate (R00756, EC 2.7.1.11). Catalysed by ATP-dependent phosphofructokinase / diphosphate-dependent phosphofructokinase: pfkA_1 (4434518_00631), pfkA (4434518_02683).
4. D-Fructose 1,6-bisphosphate <=> D-Glyceraldehyde 3-phosphate. D-Fructose 1,6-bisphosphate <=> Glycerone phosphate + D-Glyceraldehyde 3-phosphate (R01068, EC 4.1.2.13). Catalysed by fructose-bisphosphate aldolase, class II: fba (4434518_00348).

Further reactions
* D-Ribose 5-phosphate <=> 5-Phospho-alpha-D-ribose 1-diphosphate. ATP + D-Ribose 5-phosphate <=> AMP + 5-Phospho-alpha-D-ribose 1-diphosphate (R01049, EC 2.7.6.1). Catalysed by ribose-phosphate pyrophosphokinase: prsA (4434518_00949).
* D-Xylulose 5-phosphate => D-Glyceraldehyde 3-phosphate. D-Xylulose 5-phosphate + Orthophosphate <=> Acetyl phosphate + D-Glyceraldehyde 3-phosphate + H2O (R01621, EC 4.1.2.9). Catalysed by xylulose-5-phosphate/fructose-6-phosphate phosphoketolase: xfp (4434518_01903).
* D-Fructose 6-phosphate <=> D-Fructose 1,6-bisphosphate. Diphosphate + D-Fructose 6-phosphate <=> Orthophosphate + D-Fructose 1,6-bisphosphate (R00764, EC 2.7.1.90). Catalysed by ATP-dependent phosphofructokinase / diphosphate-dependent phosphofructokinase: pfkA_1, pfkA.
* D-Fructose 1,6-bisphosphate => D-Fructose 6-phosphate. D-Fructose 1,6-bisphosphate + H2O <=> D-Fructose 6-phosphate + Orthophosphate (R00762, EC 3.1.3.11). Catalysed by fructose-1,6-bisphosphatase II: glpX (4434518_01030); fructose-bisphosphatase: gpm2 (4434518_02858).
* alpha-D-Glucose 6-phosphate <=> beta-D-Fructose 6-phosphate (R02740, EC 5.3.1.9). Catalysed by glucose-6-phosphate isomerase: pgi.
* D-Ribose <=> D-Ribose 5-phosphate. ATP + D-Ribose <=> ADP + D-Ribose 5-phosphate (R01051, EC 2.7.1.15). Catalysed by ribokinase: rbsK (4434518_01374).
* 2-Deoxy-D-ribose 5-phosphate <=> D-Glyceraldehyde 3-phosphate. 2-Deoxy-D-ribose 5-phosphate <=> D-Glyceraldehyde 3-phosphate + Acetaldehyde (R01066, EC 4.1.2.4). Catalysed by deoxyribose-phosphate aldolase: deoC (4434518_00461).
* Deoxyribose <=> 2-Deoxy-D-ribose 5-phosphate. 2-Deoxy-D-ribose 5-phosphate + ADP <=> Deoxyribose + ATP (R02750, EC 2.7.1.15). Catalysed by ribokinase: rbsK.

Modules complete in this genome
* Pentose phosphate pathway (Pentose phosphate cycle) (M00004)
* PRPP biosynthesis, ribose-5P => PRPP (M00005)
* Pentose phosphate pathway, oxidative phase, glucose-6P => ribulose-5P (M00006)
* Pentose phosphate pathway, non-oxidative phase, fructose-6P => ribose-5P (M00007)
